Organism: Sodiomyces alkalinus F11. Proteins placed by automatic annotation (unreviewed entries).

Other members. Genes: SODALDRAFT_281366 (A0A3N2PQF9), SODALDRAFT_304087 (A0A3N2Q7P8)

Pathway: L-arabinan degradation (glycan metabolism) in Sodiomyces alkalinus F11.
